# Propanoate metabolism - Marvinbryantia formatexigens
KEGG pathway mfor00640
Organism: Marvinbryantia formatexigens (Prokaryotes > Bacteria > Clostridia > Marvinbryantia)
Genes are placed on KEGG's reference pathway by orthology. The organism may not use every step.
Only part of this genome's gene assignments is listed here.
Class: Metabolism > Carbohydrate metabolism

## Reactions
* Oxaloacetate + Propanoyl-CoA <=> 2-Methylcitrate. 2-Methylcitrate + CoA <=> Propanoyl-CoA + Oxaloacetate + H2O (R00931, EC 2.3.3.5). Catalysed by 2-methylcitrate synthase: NQ534_11820, NQ534_18320.
* Propanoyl phosphate <=> Propanoyl-CoA. Propanoyl-CoA + Orthophosphate <=> Propanoyl phosphate + CoA (R00921, EC 2.3.1.8). Catalysed by phosphate acetyltransferase: pta (NQ534_18965); putative phosphotransacetylase: NQ534_13645.
* Propanoate <=> Propanoyl phosphate. ATP + Propanoate <=> ADP + Propanoyl phosphate (R01353, EC 2.7.2.1). Catalysed by acetate kinase: NQ534_18970.
* beta-Alanine <=> 3-Oxopropanoate. beta-Alanine + 2-Oxoglutarate <=> 3-Oxopropanoate + L-Glutamate (R00908, EC 2.6.1.19). Catalysed by 4-aminobutyrate aminotransferase: NQ534_06630.
* Acetyl-CoA => Malonyl-CoA. ATP + Acetyl-CoA + HCO3- <=> ADP + Orthophosphate + Malonyl-CoA (R00742, EC 6.4.1.2). Catalysed by acetyl-CoA carboxylase, biotin carboxylase subunit: accC (NQ534_11320); acetyl-CoA carboxylase carboxyl transferase subunit alpha: NQ534_11330; acetyl-CoA carboxylase carboxyl transferase subunit beta: accD (NQ534_11325).
* 2-Hydroxybutanoic acid <=> 2-Oxobutanoate. 2-Hydroxybutanoic acid + NAD+ <=> 2-Oxobutanoate + NADH + H+ (R01000, EC 1.1.1.27). Catalysed by L-lactate dehydrogenase: NQ534_19195.
* Glycerone phosphate => Methylglyoxal. Glycerone phosphate <=> Methylglyoxal + Orthophosphate (R01016, EC 4.2.3.3). Catalysed by methylglyoxal synthase: NQ534_06585, mgsA (NQ534_19625), NQ534_19995.
